DNA replication in Solemya velum gill symbiont

Class: Genetic information processing. Proteins placed by automatic annotation (unreviewed entries).

Member: ribonucleoside-diphosphate reductase (EC 1.17.4.1). Genes: JV46_24010 (A0A0B0H4U6), JV46_24000 (A0A0B0H8E7)
  a 2'-deoxyribonucleoside 5'-diphosphate + [thioredoxin]-disulfide + H2O = a ribonucleoside 5'-diphosphate + [thioredoxin]-dithiol [RHEA:23252]
